One subsystem of EMBL GEMs Gemmobacter megaterium DSM 26375, a genome-scale metabolic model of Gemmobacter megaterium DSM 26375: 4 reactions and 5 genes.
The model file names no subsystems; reactions are grouped by the subsystem or pathway that their identifiers have in BiGG, VMH, KEGG or MetaCyc, so a group may be only a fragment of its pathway.

- Dihydroxyacetone phosphate -> Methylglyoxal + Phosphate in the cytosol. Methylglyoxal synthase (EC 4.2.3.3), encoded by WP_083701262.1 (can also be spontaneous).
- H+ + Methylglyoxal + NADPH -> Acetol + NADP+ in the cytosol. Aldose reductase (methylglyoxal) (EC 1.1.1.-), encoded by WP_076530712.1.
- Reduced glutathione + Methylglyoxal -> (R)-S-Lactoylglutathione in the cytosol. Lactoylglutathione lyase (EC 4.4.1.5), encoded by WP_076530447.1 or WP_076531238.1.
- H2O + (R)-S-Lactoylglutathione -> Reduced glutathione + H+ + D-Lactate in the cytosol. Hydroxyacylglutathione hydrolase (EC 3.1.2.6), encoded by WP_076529192.1.

Subsystem: Methylglyoxal Metabolism